DUMP biosynthesis in Sphingomonas zeae

Class: Pyrimidine metabolism. Proteins placed by automatic annotation (unreviewed entries).

Sub-pathway: dUMP from dCTP (dUTP route)
Step 1 of 2: dCTP deaminase (EC 3.5.4.13). Genes: dcd (HP438_19450, A0A7Y6B837)
  dCTP + H2O + H(+) = dUTP + NH4(+) [RHEA:22680]
Step 2 of 2: dUTP diphosphatase (EC 3.6.1.23). Genes: dut (HP438_04230, A0A7Y6B2E3)
  dUTP + H2O = dUMP + diphosphate + H(+) [RHEA:10248]
